MapMan bin: Lipid metabolism > lipid degradation > phospholipase activities > phospholipase A1 activities > phosphatidylglycerol lipase (PLIP1)
Species: Cardamine hirsuta
Database: MapMan bin assignment (PLAZA 5.0)
Identifier: 5.7.2.1.3
Parent bin: Lipid metabolism > lipid degradation > phospholipase activities > phospholipase A1 activities

Genes assigned to this bin (3):
- CARHR001940
- CARHR171990
- CARHR172860
